Oxidative phosphorylation - Yamadazyma tenuis
KEGG pathway cten00190
Organism: Yamadazyma tenuis (Eukaryotes > Fungi > Ascomycetes > Pichiomycetes)
The steps and any description are KEGG's general ones. This genome's genes are matched to them by orthology.
Class: Metabolism > Energy metabolism

## Reactions
- Succinate + Quinone => Fumarate + Hydroquinone. Quinone + Succinate <=> Hydroquinone + Fumarate (R02164, EC 1.3.5.1). Catalysed by succinate dehydrogenase (ubiquinone) flavoprotein subunit: SDH12 (18245569); succinate dehydrogenase (ubiquinone) iron-sulfur subunit: SDH2 (18246416); succinate dehydrogenase (ubiquinone) cytochrome b560 subunit: PSN45_001416 (18248474); succinate dehydrogenase (ubiquinone) membrane anchor subunit: SDH4 (18246521).
- Ubiquinone + NADH + H+ => Ubiquinol + NAD+. Ubiquinone + NADH + H+ + 4 H+ <=> Ubiquinol + NAD+ + 4 H+ (R11945, EC 7.1.1.2). Catalysed by NADH dehydrogenase (ubiquinone) Fe-S protein 1: NdufS1 (18245384); NADH dehydrogenase (ubiquinone) Fe-S protein 2: NUC2 (18247089); NADH dehydrogenase (ubiquinone) Fe-S protein 3: ALI1 (18246238); NADH dehydrogenase (ubiquinone) Fe-S protein 7: FESUR1 (18249416); NADH dehydrogenase (ubiquinone) Fe-S protein 8: NdufS8 (18247551); NADH dehydrogenase (ubiquinone) flavoprotein 1: NDH51 (18249118); NADH dehydrogenase (ubiquinone) flavoprotein 2: NUO24 (18247779).
- Ubiquinone + Succinate <=> Ubiquinol + Fumarate (R13223, EC 1.3.5.1). Catalysed by succinate dehydrogenase (ubiquinone) flavoprotein subunit: SDH12; succinate dehydrogenase (ubiquinone) iron-sulfur subunit: SDH2.

## Other genes on the map
- RIP1 (18246659): ubiquinol--cytochrome-c reductase catalytic subunit rip1 [K00411; EC 7.1.1.8]
- CYT1 (18246813): ubiquinol-cytochrome c reductase cytochrome c1 subunit [K00413]
- COR1 (18247620): ubiquinol-cytochrome c reductase core subunit 1 [K00414]
- QCR2 (18247015): ubiquinol-cytochrome c reductase core subunit 2 [K00415]
- QCR6 (90981675): ubiquinol-cytochrome c reductase subunit 6 [K00416]
- QCR7 (18250729): Cytochrome b-c1 complex subunit 7 [K00417]
- QCR8 (18246117): ubiquinol-cytochrome c reductase subunit 8 [K00418]
- QCR10 (18247534): ubiquinol-cytochrome c reductase subunit 10 [K00420]
- PMA1 (18248939): plasma membrane H+-ATPase [K01535; EC 7.1.2.1]
- TIM11 (18246228): F-type H+-transporting ATP synthase subunit e [K01549]
- ATP4 (18249114): F-type H+-transporting ATPase subunit b [K02127]
- ATP1 (18248998): F-type H+-transporting ATPase subunit alpha [K02132]
- ATP2 (18249321): atp2, beta subunit of the F1 sector of mitochondrial F1F0 ATP synthase [K02133; EC 7.1.2.2]
- ATP16 (18248091): F-type H+-transporting ATPase subunit delta [K02134]
- PSN45_004587 (18245844): F-type H+-transporting ATPase subunit epsilon [K02135]
- ATP3 (18250575): F-type H+-transporting ATPase subunit gamma [K02136]
- ATP5 (18247858): F-type H+-transporting ATPase subunit O [K02137]
- ATP20 (90982092): F-type H+-transporting ATPase subunit g [K02140]
- ATP14 (18246947): F-type H+-transporting ATPase subunit h [K02141]
- VMA13 (18250100): V-type H+-transporting ATPase subunit H [K02144]
- TFP1 (18250484): H(+)-transporting V1 sector ATPase subunit A [K02145; EC 7.1.2.2]
- VMA6 (18247713): V-type H+-transporting ATPase subunit d [K02146]
- VMA5 (18248226): V-type H+-transporting ATPase subunit C [K02148]
- VMA8 (18246772): V-type H+-transporting ATPase subunit D [K02149]
- VMA4 (18248959): V-type H+-transporting ATPase subunit E [K02150]
- VMA7 (18250520): V-type H+-transporting ATPase subunit F [K02151]
- VMA10 (18245611): V-type H+-transporting ATPase subunit G [K02152]
- VPH1 (18249492): V-type H+-transporting ATPase subunit a [K02154]
- STV1 (18250799): V-type H+-transporting ATPase subunit a [K02154]
- VMA11 (18245539): V-type H+-transporting ATPase 16kDa proteolipid subunit [K02155]
- CUP5 (18249377): V-type H+-transporting ATPase 16kDa proteolipid subunit [K02155]
- COX11 (18245985): cytochrome c oxidase assembly protein subunit 11 [K02258]
- COX15 (90981616): Cytochrome c oxidase assembly protein cox15 [K02259; EC 1.17.99.9]
- COX5 (18245443): cytochrome c oxidase subunit 4 [K02263]
- COX6 (18248163): cytochrome c oxidase subunit 5a [K02264]
- COX4 (18248472): cytochrome c oxidase subunit 5b [K02265]
- COX13 (18248471): cytochrome c oxidase subunit 6a [K02266]
- COX12 (18245456): cytochrome c oxidase subunit 6b [K02267]
- COX7 (18247108): cytochrome c oxidase subunit 7 [K02269]
- COX9 (18247308): cytochrome c oxidase subunit 7 [K02269]
- COX8 (18245795): cytochrome c oxidase subunit 7c [K02272]
- vma16 (18245519): V-type H+-transporting ATPase 21kDa proteolipid subunit [K03661]
- NDE1 (18245512): NADH:ubiquinone oxidoreductase [K03885; EC 1.6.5.9]
- NdufS4 (18248405): NADH dehydrogenase (ubiquinone) Fe-S protein 4 [K03937]
- PSN45_000030 (18250786): NADH dehydrogenase (ubiquinone) Fe-S protein 5 [K03938]
- PSN45_002845 (18246437): NADH dehydrogenase (ubiquinone) Fe-S protein 6 [K03939]
- PSN45_004093 (18245771): NADH dehydrogenase (ubiquinone) 1 alpha subcomplex subunit 2 [K03946]
- MCI4 (18248490): NADH dehydrogenase (ubiquinone) 1 alpha subcomplex subunit 5 [K03949]
- NdufA8 (18247959): NADH dehydrogenase (ubiquinone) 1 alpha subcomplex subunit 8 [K03952]
- EFM5_2 (18248001): NADH dehydrogenase (ubiquinone) 1 alpha subcomplex subunit 9 [K03953]
- ACP12 (18246597): NADH dehydrogenase (ubiquinone) 1 alpha/beta subcomplex 1, acyl-carrier protein [K03955]
- ACP1 (18247533): NADH dehydrogenase (ubiquinone) 1 alpha/beta subcomplex 1, acyl-carrier protein [K03955]
- PSN45_001867 (18248299): NADH dehydrogenase (ubiquinone) 1 beta subcomplex subunit 7 [K03963]
- PSN45_001866 (18248300): NADH dehydrogenase (ubiquinone) 1 beta subcomplex subunit 7 [K03963]
- PSN45_005262 (18247076): NADH dehydrogenase (ubiquinone) 1 beta subcomplex subunit 8 [K03964]
- PSN45_004003 (18247194): NADH dehydrogenase (ubiquinone) 1 beta subcomplex subunit 9 [K03965]
- NUO17 (18247516): NADH dehydrogenase (ubiquinone) 1 alpha subcomplex subunit 12 [K11352]
- PSN45_004821 (18245715): NADH dehydrogenase (ubiquinone) 1 alpha subcomplex subunit 13 [K11353]

## Modules complete in this genome
- NADH dehydrogenase (ubiquinone) Fe-S protein/flavoprotein complex, mitochondria (M00143)
- Succinate dehydrogenase (ubiquinone) (M00148)
